Organism: Kosakonia arachidis. Proteins placed by automatic annotation (unreviewed entries).

Sub-pathway: malonyl-CoA from acetyl-CoA
Step 1 of 1: biotin carboxylase (EC 6.3.4.14). Genes: SAMN05192562_102708 (A0A1I7BLX6)
  N(6)-biotinyl-L-lysyl-[protein] + hydrogencarbonate + ATP = N(6)-carboxybiotinyl-L-lysyl-[protein] + ADP + phosphate + H(+) [RHEA:13501]
Step 1 of 1: acetyl-CoA carboxytransferase (EC 2.1.3.15). Genes: accA (SAMN05192562_103653, A0A1I7CJV3), accD (SAMN05192562_10448, A0A1I7CU58)
  N(6)-carboxybiotinyl-L-lysyl-[protein] + acetyl-CoA = N(6)-biotinyl-L-lysyl-[protein] + malonyl-CoA [RHEA:54728]

Pathway: malonyl-CoA biosynthesis (lipid metabolism) in Kosakonia arachidis.
